Pathway: Fatty acid degradation - Mycobacterium paraintracellulare
KEGG pathway mir00071
Organism: Mycobacterium paraintracellulare (Prokaryotes > Bacteria > Actinomycetota > Mycobacterium)
Genes are placed on KEGG's reference pathway by orthology. The organism may not use every step.
Class: Metabolism > Lipid metabolism

[beta-Oxidation (module M00087, complete in this genome)]
1. Palmitoyl-CoA => trans-Hexadec-2-enoyl-CoA. Palmitoyl-CoA + FAD <=> trans-Hexadec-2-enoyl-CoA + FADH2 (R01279, EC 1.3.3.6, 1.3.8.7, 1.3.8.8). Catalysed by acyl-CoA oxidase: OCQ_19190; acyl-CoA dehydrogenase: OCQ_00320, OCQ_02690, OCQ_07870, OCQ_09720, OCQ_27260, OCQ_28540, OCQ_29300, OCQ_38930, OCQ_39860, OCQ_39950, OCQ_48060, OCQ_49530, OCQ_50700; long-chain-acyl-CoA dehydrogenase: OCQ_28670, OCQ_35660, OCQ_47810.
2. trans-Hexadec-2-enoyl-CoA <=> (S)-3-Hydroxyhexadecanoyl-CoA. (S)-3-Hydroxyhexadecanoyl-CoA <=> trans-Hexadec-2-enoyl-CoA + H2O (R04738, EC 4.2.1.17). Catalysed by enoyl-CoA hydratase: OCQ_11020, OCQ_15110, OCQ_32220, OCQ_38520; 3-hydroxyacyl-CoA dehydrogenase / enoyl-CoA hydratase / 3-hydroxybutyryl-CoA epimerase: OCQ_08620.
3. (S)-3-Hydroxyhexadecanoyl-CoA <=> 3-Oxopalmitoyl-CoA. (S)-3-Hydroxyhexadecanoyl-CoA + NAD+ <=> 3-Oxopalmitoyl-CoA + NADH + H+ (R04737, EC 1.1.1.35). Catalysed by 3-hydroxyacyl-CoA dehydrogenase / enoyl-CoA hydratase / 3-hydroxybutyryl-CoA epimerase: OCQ_08620.
4. 3-Oxopalmitoyl-CoA <=> Tetradecanoyl-CoA + Acetyl-CoA. Tetradecanoyl-CoA + Acetyl-CoA <=> CoA + 3-Oxopalmitoyl-CoA (R03991, EC 2.3.1.16). Catalysed by acetyl-CoA acyltransferase: OCQ_05280, OCQ_05400, OCQ_07890, OCQ_11870, OCQ_16670, OCQ_36300, OCQ_41580.
5. Tetradecanoyl-CoA => trans-Tetradec-2-enoyl-CoA. Tetradecanoyl-CoA + FAD <=> trans-Tetradec-2-enoyl-CoA + FADH2 (R03990, EC 1.3.3.6, 1.3.8.7, 1.3.8.8). Catalysed by acyl-CoA oxidase: OCQ_19190; acyl-CoA dehydrogenase: OCQ_00320, OCQ_02690, OCQ_07870, OCQ_09720, OCQ_27260, OCQ_28540, OCQ_29300, OCQ_38930, OCQ_39860, OCQ_39950, OCQ_48060, OCQ_49530, OCQ_50700; long-chain-acyl-CoA dehydrogenase: OCQ_28670, OCQ_35660, OCQ_47810.
6. trans-Tetradec-2-enoyl-CoA <=> (S)-3-Hydroxytetradecanoyl-CoA. (S)-3-Hydroxytetradecanoyl-CoA <=> trans-Tetradec-2-enoyl-CoA + H2O (R04740, EC 4.2.1.17). Catalysed by enoyl-CoA hydratase: OCQ_11020, OCQ_15110, OCQ_32220, OCQ_38520; 3-hydroxyacyl-CoA dehydrogenase / enoyl-CoA hydratase / 3-hydroxybutyryl-CoA epimerase: OCQ_08620.
7. (S)-3-Hydroxytetradecanoyl-CoA <=> 3-Oxotetradecanoyl-CoA. (S)-3-Hydroxytetradecanoyl-CoA + NAD+ <=> 3-Oxotetradecanoyl-CoA + NADH (R04739, EC 1.1.1.35). Catalysed by 3-hydroxyacyl-CoA dehydrogenase / enoyl-CoA hydratase / 3-hydroxybutyryl-CoA epimerase: OCQ_08620.
8. 3-Oxotetradecanoyl-CoA <=> Lauroyl-CoA + Acetyl-CoA. Lauroyl-CoA + Acetyl-CoA <=> CoA + 3-Oxotetradecanoyl-CoA (R03858, EC 2.3.1.16). Catalysed by acetyl-CoA acyltransferase: OCQ_05280, OCQ_05400, OCQ_07890, OCQ_11870, OCQ_16670, OCQ_36300, OCQ_41580.
9. Lauroyl-CoA => 2-trans-Dodecenoyl-CoA. Lauroyl-CoA + FAD <=> 2-trans-Dodecenoyl-CoA + FADH2 (R03857, EC 1.3.3.6, 1.3.8.7, 1.3.8.8). Catalysed by acyl-CoA oxidase: OCQ_19190; acyl-CoA dehydrogenase: OCQ_00320, OCQ_02690, OCQ_07870, OCQ_09720, OCQ_27260, OCQ_28540, OCQ_29300, OCQ_38930, OCQ_39860, OCQ_39950, OCQ_48060, OCQ_49530, OCQ_50700; long-chain-acyl-CoA dehydrogenase: OCQ_28670, OCQ_35660, OCQ_47810.
10. 2-trans-Dodecenoyl-CoA <=> (S)-3-Hydroxydodecanoyl-CoA. (S)-3-Hydroxydodecanoyl-CoA <=> 2-trans-Dodecenoyl-CoA + H2O (R04170, EC 4.2.1.17). Catalysed by enoyl-CoA hydratase: OCQ_11020, OCQ_15110, OCQ_32220, OCQ_38520; 3-hydroxyacyl-CoA dehydrogenase / enoyl-CoA hydratase / 3-hydroxybutyryl-CoA epimerase: OCQ_08620.
11. (S)-3-Hydroxydodecanoyl-CoA <=> 3-Oxododecanoyl-CoA. (S)-3-Hydroxydodecanoyl-CoA + NAD+ <=> 3-Oxododecanoyl-CoA + NADH + H+ (R04741, EC 1.1.1.35). Catalysed by 3-hydroxyacyl-CoA dehydrogenase / enoyl-CoA hydratase / 3-hydroxybutyryl-CoA epimerase: OCQ_08620.
12. 3-Oxododecanoyl-CoA <=> Decanoyl-CoA + Acetyl-CoA. Decanoyl-CoA + Acetyl-CoA <=> CoA + 3-Oxododecanoyl-CoA (R04742, EC 2.3.1.16). Catalysed by acetyl-CoA acyltransferase: OCQ_05280, OCQ_05400, OCQ_07890, OCQ_11870, OCQ_16670, OCQ_36300, OCQ_41580.
13. Decanoyl-CoA => trans-Dec-2-enoyl-CoA. Decanoyl-CoA + FAD <=> trans-Dec-2-enoyl-CoA + FADH2 (R04754, EC 1.3.3.6, 1.3.8.7, 1.3.8.8). Catalysed by acyl-CoA oxidase: OCQ_19190; acyl-CoA dehydrogenase: OCQ_00320, OCQ_02690, OCQ_07870, OCQ_09720, OCQ_27260, OCQ_28540, OCQ_29300, OCQ_38930, OCQ_39860, OCQ_39950, OCQ_48060, OCQ_49530, OCQ_50700; long-chain-acyl-CoA dehydrogenase: OCQ_28670, OCQ_35660, OCQ_47810.
14. trans-Dec-2-enoyl-CoA <=> (S)-Hydroxydecanoyl-CoA. (S)-Hydroxydecanoyl-CoA <=> trans-Dec-2-enoyl-CoA + H2O (R04744, EC 4.2.1.17). Catalysed by enoyl-CoA hydratase: OCQ_11020, OCQ_15110, OCQ_32220, OCQ_38520; 3-hydroxyacyl-CoA dehydrogenase / enoyl-CoA hydratase / 3-hydroxybutyryl-CoA epimerase: OCQ_08620.
15. (S)-Hydroxydecanoyl-CoA <=> 3-Oxodecanoyl-CoA. Reaction R04743. No gene is listed for this step.
16. 3-Oxodecanoyl-CoA <=> Octanoyl-CoA + Acetyl-CoA. Octanoyl-CoA + Acetyl-CoA <=> CoA + 3-Oxodecanoyl-CoA (R03778, EC 2.3.1.16). Catalysed by acetyl-CoA acyltransferase: OCQ_05280, OCQ_05400, OCQ_07890, OCQ_11870, OCQ_16670, OCQ_36300, OCQ_41580.
17. Octanoyl-CoA => trans-Oct-2-enoyl-CoA. Octanoyl-CoA + FAD <=> trans-Oct-2-enoyl-CoA + FADH2 (R03777, EC 1.3.3.6, 1.3.8.7, 1.3.8.8). Catalysed by acyl-CoA oxidase: OCQ_19190; acyl-CoA dehydrogenase: OCQ_00320, OCQ_02690, OCQ_07870, OCQ_09720, OCQ_27260, OCQ_28540, OCQ_29300, OCQ_38930, OCQ_39860, OCQ_39950, OCQ_48060, OCQ_49530, OCQ_50700; long-chain-acyl-CoA dehydrogenase: OCQ_28670, OCQ_35660, OCQ_47810.
18. trans-Oct-2-enoyl-CoA <=> (S)-3-Hydroxyoctanoyl-CoA. (S)-3-Hydroxyoctanoyl-CoA <=> trans-Oct-2-enoyl-CoA + H2O (R04746, EC 4.2.1.17). Catalysed by enoyl-CoA hydratase: OCQ_11020, OCQ_15110, OCQ_32220, OCQ_38520; 3-hydroxyacyl-CoA dehydrogenase / enoyl-CoA hydratase / 3-hydroxybutyryl-CoA epimerase: OCQ_08620.
19. (S)-3-Hydroxyoctanoyl-CoA <=> 3-Oxooctanoyl-CoA. (S)-3-Hydroxyoctanoyl-CoA + NAD+ <=> 3-Oxooctanoyl-CoA + NADH + H+ (R04745, EC 1.1.1.35). Catalysed by 3-hydroxyacyl-CoA dehydrogenase / enoyl-CoA hydratase / 3-hydroxybutyryl-CoA epimerase: OCQ_08620.
20. 3-Oxooctanoyl-CoA <=> Hexanoyl-CoA + Acetyl-CoA. Hexanoyl-CoA + Acetyl-CoA <=> CoA + 3-Oxooctanoyl-CoA (R04747, EC 2.3.1.16). Catalysed by acetyl-CoA acyltransferase: OCQ_05280, OCQ_05400, OCQ_07890, OCQ_11870, OCQ_16670, OCQ_36300, OCQ_41580.
21. Hexanoyl-CoA => trans-Hex-2-enoyl-CoA. Hexanoyl-CoA + FAD <=> trans-Hex-2-enoyl-CoA + FADH2 (R04751, EC 1.3.3.6, 1.3.8.7, 1.3.8.8). Catalysed by acyl-CoA oxidase: OCQ_19190; acyl-CoA dehydrogenase: OCQ_00320, OCQ_02690, OCQ_07870, OCQ_09720, OCQ_27260, OCQ_28540, OCQ_29300, OCQ_38930, OCQ_39860, OCQ_39950, OCQ_48060, OCQ_49530, OCQ_50700; long-chain-acyl-CoA dehydrogenase: OCQ_28670, OCQ_35660, OCQ_47810.
22. trans-Hex-2-enoyl-CoA <=> (S)-Hydroxyhexanoyl-CoA. (S)-Hydroxyhexanoyl-CoA <=> trans-Hex-2-enoyl-CoA + H2O (R04749, EC 4.2.1.17). Catalysed by enoyl-CoA hydratase: OCQ_11020, OCQ_15110, OCQ_32220, OCQ_38520; 3-hydroxyacyl-CoA dehydrogenase / enoyl-CoA hydratase / 3-hydroxybutyryl-CoA epimerase: OCQ_08620.
23. (S)-Hydroxyhexanoyl-CoA <=> 3-Oxohexanoyl-CoA. (S)-Hydroxyhexanoyl-CoA + NAD+ <=> 3-Oxohexanoyl-CoA + NADH + H+ (R04748, EC 1.1.1.35). Catalysed by 3-hydroxyacyl-CoA dehydrogenase / enoyl-CoA hydratase / 3-hydroxybutyryl-CoA epimerase: OCQ_08620.
24. 3-Oxohexanoyl-CoA <=> Butanoyl-CoA + Acetyl-CoA. Acetyl-CoA + Butanoyl-CoA <=> CoA + 3-Oxohexanoyl-CoA (R01177, EC 2.3.1.16, 2.3.1.9). Catalysed by acetyl-CoA C-acetyltransferase: OCQ_05610, OCQ_07390, OCQ_08610, OCQ_09200, OCQ_09570, OCQ_11060, OCQ_13750, OCQ_14030, OCQ_14300, OCQ_16500, OCQ_16520, OCQ_19740, OCQ_25370, OCQ_26940, OCQ_28900, OCQ_29260, OCQ_38900, OCQ_49270, OCQ_05280, OCQ_05400, OCQ_16670; acetyl-CoA acyltransferase: OCQ_05280, OCQ_05400, OCQ_07890, OCQ_11870, OCQ_16670, OCQ_36300, OCQ_41580.
25. Butanoyl-CoA => Crotonoyl-CoA. Butanoyl-CoA + FAD <=> FADH2 + Crotonoyl-CoA (R01175, EC 1.3.3.6, 1.3.8.7). Catalysed by acyl-CoA oxidase: OCQ_19190; acyl-CoA dehydrogenase: OCQ_00320, OCQ_02690, OCQ_07870, OCQ_09720, OCQ_27260, OCQ_28540, OCQ_29300, OCQ_38930, OCQ_39860, OCQ_39950, OCQ_48060, OCQ_49530, OCQ_50700.
26. Crotonoyl-CoA <=> (S)-3-Hydroxybutanoyl-CoA. (S)-3-Hydroxybutanoyl-CoA <=> Crotonoyl-CoA + H2O (R03026, EC 4.2.1.17). Catalysed by enoyl-CoA hydratase: OCQ_11020, OCQ_15110, OCQ_32220, OCQ_38520; 3-hydroxyacyl-CoA dehydrogenase / enoyl-CoA hydratase / 3-hydroxybutyryl-CoA epimerase: OCQ_08620.
27. (S)-3-Hydroxybutanoyl-CoA <=> Acetoacetyl-CoA. (S)-3-Hydroxybutanoyl-CoA + NAD+ <=> Acetoacetyl-CoA + NADH + H+ (R01975, EC 1.1.1.35). Catalysed by 3-hydroxyacyl-CoA dehydrogenase / enoyl-CoA hydratase / 3-hydroxybutyryl-CoA epimerase: OCQ_08620.
28. Acetoacetyl-CoA <=> Acetyl-CoA. 2 Acetyl-CoA <=> CoA + Acetoacetyl-CoA (R00238, EC 2.3.1.16, 2.3.1.9). Catalysed by acetyl-CoA C-acetyltransferase: OCQ_05610, OCQ_07390, OCQ_08610, OCQ_09200, OCQ_09570, OCQ_11060, OCQ_13750, OCQ_14030, OCQ_14300, OCQ_16500, OCQ_16520, OCQ_19740, OCQ_25370, OCQ_26940, OCQ_28900, OCQ_29260, OCQ_38900, OCQ_49270, OCQ_05280, OCQ_05400, OCQ_16670; acetyl-CoA acyltransferase: OCQ_05280, OCQ_05400, OCQ_07890, OCQ_11870, OCQ_16670, OCQ_36300, OCQ_41580.

[Further reactions]
  Hexadecanoic acid <=> Palmitoyl-CoA. ATP + Hexadecanoic acid + CoA <=> AMP + Palmitoyl-CoA + Diphosphate (R01280, EC 6.2.1.3). Catalysed by long-chain-fatty-acid---CoA ligase: OCQ_14130, OCQ_17900, OCQ_21650, OCQ_28710, OCQ_41820.
  (S)-3-Hydroxybutanoyl-CoA <=> (R)-3-Hydroxybutanoyl-CoA (R03276, EC 5.1.2.3). Catalysed by 3-hydroxyacyl-CoA dehydrogenase / enoyl-CoA hydratase / 3-hydroxybutyryl-CoA epimerase: OCQ_08620.
  Acyl-carrier protein + Long-chain fatty acid <=> Long-chain acyl-[acyl-carrier protein]. ATP + Long-chain fatty acid + Acyl-carrier protein <=> AMP + Diphosphate + Long-chain acyl-[acyl-carrier protein] (R01406, EC 6.2.1.20). Catalysed by long-chain-fatty-acid--[acyl-carrier-protein] ligase: OCQ_00270, OCQ_25610.
  Glutaryl-CoA => Crotonoyl-CoA. Glutaryl-CoA + FAD <=> FADH2 + Crotonoyl-CoA + CO2 (R02487, EC 1.3.8.6). Catalysed by glutaryl-CoA dehydrogenase: OCQ_47800.
  Primary alcohol <=> Aldehyde. Primary alcohol + NAD+ <=> Aldehyde + NADH + H+ (R00623, EC 1.1.1.1). Catalysed by S-(hydroxymethyl)glutathione dehydrogenase / alcohol dehydrogenase: OCQ_06130, OCQ_19730; alcohol dehydrogenase, propanol-preferring: OCQ_25430.
  Aldehyde <=> Fatty acid. Aldehyde + NAD+ + H2O <=> Fatty acid + NADH + H+ (R00631, EC 1.2.1.3). Catalysed by aldehyde dehydrogenase (NAD+): OCQ_06200, OCQ_08280, OCQ_11820, OCQ_12480, OCQ_14770, OCQ_16620, OCQ_17710, OCQ_20420, OCQ_28090, OCQ_28270, OCQ_29170, OCQ_35100, OCQ_49670, OCQ_50730, OCQ_51300.
  Fatty acid => omega-Hydroxy fatty acid. Fatty acid + Oxygen + 2 Reduced rubredoxin + 2 H+ <=> omega-Hydroxy fatty acid + 2 Oxidized rubredoxin + H2O (R01347, EC 1.14.15.3). Catalysed by alkane 1-monooxygenase: OCQ_42010.
  Oxidized rubredoxin => Reduced rubredoxin. 2 Reduced rubredoxin + NAD+ + H+ <=> 2 Oxidized rubredoxin + NADH (R02000, EC 1.18.1.3). Catalysed by 3-phenylpropionate/trans-cinnamate dioxygenase ferredoxin reductase component: OCQ_25350.
  Reduced rubredoxin + Alkane => Primary alcohol + Oxidized rubredoxin. Alkane + 2 Reduced rubredoxin + Oxygen + 2 H+ <=> 2 Oxidized rubredoxin + Primary alcohol + H2O (R02281, EC 1.14.15.3). Catalysed by alkane 1-monooxygenase: OCQ_42010.

[Modules complete in this genome]
  beta-Oxidation, acyl-CoA synthesis (M00086)
  beta-Oxidation (M00087)
